Organism: Punica granatum
Source: MapMan bin assignment (PLAZA 5.0)

Genes assigned to this bin (8):
PGR031G3713, PGR004G1604, PGR142G1432, PGR142G1336, PGR119G2428, PGR142G0452, PGR102G1885, PGR042G0887

MapMan bin: Protein modification > phosphorylation > protein serine/threonine phosphatase superfamily > PPP Fe-Zn-dependent phosphatase families > PP2A-class  phosphatase complexes > regulatory component B1
Identifier: 18.4.25.1.2.3
Parent bin: Protein modification > phosphorylation > protein serine/threonine phosphatase superfamily > PPP Fe-Zn-dependent phosphatase families > PP2A-class  phosphatase complexes
